Pathway: Amino sugar and nucleotide sugar metabolism - Peterkaempfera podocarpi
KEGG pathway ppod00520
Organism: Peterkaempfera podocarpi (Prokaryotes > Bacteria > Actinomycetota > Peterkaempfera)
Derived from the reference map by orthology, which does not show that the pathway is active here.
Only part of this genome's gene assignments is listed here.
Class: Metabolism > Glycan biosynthesis and metabolism

UDP-Glc biosynthesis, Glc => UDP-Glc (module M00549, complete in this genome)
1. alpha-D-Glucose => alpha-D-Glucose 6-phosphate. Polyphosphate + alpha-D-Glucose <=> Polyphosphate + alpha-D-Glucose 6-phosphate (R02189, EC 2.7.1.63). Catalysed by polyphosphate glucokinase: ppgK (AB0761_15595).
2. alpha-D-Glucose 6-phosphate <=> D-Glucose 1-phosphate. D-Glucose 1-phosphate <=> alpha-D-Glucose 6-phosphate (R00959, EC 5.4.2.2). Catalysed by phosphoglucomutase: pgm (AB0761_08910).
3. D-Glucose 1-phosphate <=> UDP-glucose. UTP + D-Glucose 1-phosphate <=> Diphosphate + UDP-glucose (R00289, EC 2.7.7.9). Catalysed by UTP--glucose-1-phosphate uridylyltransferase: AB0761_16405.

UDP-GlcNAc biosynthesis, prokaryotes, Fru-6P => UDP-GlcNAc (module M00909, complete in this genome)
1. D-Fructose 6-phosphate => D-Glucosamine 6-phosphate. Reaction R00768.
2. D-Glucosamine 6-phosphate <=> alpha-D-Glucosamine 1-phosphate. alpha-D-Glucosamine 1-phosphate <=> D-Glucosamine 6-phosphate (R02060, EC 5.4.2.10). Catalysed by phosphoglucosamine mutase: glmM (AB0761_22280).
3. alpha-D-Glucosamine 1-phosphate => N-Acetyl-alpha-D-glucosamine 1-phosphate. Acetyl-CoA + alpha-D-Glucosamine 1-phosphate <=> CoA + N-Acetyl-alpha-D-glucosamine 1-phosphate (R05332, EC 2.3.1.157). Catalysed by bifunctional UDP-N-acetylglucosamine pyrophosphorylase / glucosamine-1-phosphate N-acetyltransferase: glmU (AB0761_16145).
4. N-Acetyl-alpha-D-glucosamine 1-phosphate => UDP-N-acetyl-alpha-D-glucosamine. UTP + N-Acetyl-alpha-D-glucosamine 1-phosphate <=> Diphosphate + UDP-N-acetyl-alpha-D-glucosamine (R00416, EC 2.7.7.23). Catalysed by bifunctional UDP-N-acetylglucosamine pyrophosphorylase / glucosamine-1-phosphate N-acetyltransferase: glmU.

UDP-Gal biosynthesis, Gal => UDP-Gal (module M00554, complete in this genome)
1. alpha-D-Galactose => alpha-D-Galactose 1-phosphate. ATP + alpha-D-Galactose <=> ADP + alpha-D-Galactose 1-phosphate (R01092, EC 2.7.1.6). Catalysed by galactokinase: galK (AB0761_16200).
2. alpha-D-Galactose 1-phosphate <=> UDP-alpha-D-galactose. UDP-glucose + alpha-D-Galactose 1-phosphate <=> D-Glucose 1-phosphate + UDP-alpha-D-galactose (R00955, EC 2.7.7.12). Catalysed by UDPglucose--hexose-1-phosphate uridylyltransferase: galT (AB0761_16210).

Further reactions
  D-Mannose 6-phosphate <=> D-Mannose 1-phosphate (R01818, EC 5.4.2.8). Catalysed by phosphomannomutase: AB0761_22980, AB0761_23345.
  D-Glucosamine 6-phosphate => D-Fructose 6-phosphate. D-Glucosamine 6-phosphate + H2O <=> D-Fructose 6-phosphate + Ammonia (R00765, EC 3.5.99.6). Catalysed by glucosamine-6-phosphate deaminase: nagB (AB0761_01775).
  UDP-N-acetyl-alpha-D-glucosamine <=> UDP-N-acetyl-D-mannosamine (R00420, EC 5.1.3.14). Catalysed by UDP-N-acetylglucosamine 2-epimerase (non-hydrolysing): wecB (AB0761_12915).
  N-Acetyl-D-glucosamine 6-phosphate => D-Glucosamine 6-phosphate. N-Acetyl-D-glucosamine 6-phosphate + H2O <=> D-Glucosamine 6-phosphate + Acetate (R02059, EC 3.5.1.25). Catalysed by N-acetylglucosamine-6-phosphate deacetylase: nagA (AB0761_21175).
  N-Acetyl-D-glucosamine => N-Acetyl-D-glucosamine 6-phosphate. Protein N(pi)-phospho-L-histidine + N-Acetyl-D-glucosamine <=> Protein histidine + N-Acetyl-D-glucosamine 6-phosphate (R05199, EC 2.7.1.193). Catalysed by N-acetylglucosamine PTS system EIICBA or EIICB component: AB0761_23920.
  alpha-D-Glucose 6-phosphate <=> beta-D-Fructose 6-phosphate (R02740, EC 5.3.1.9). Catalysed by glucose-6-phosphate isomerase: pgi (AB0761_11720).
  alpha-D-Glucose 6-phosphate <=> D-Fructose 6-phosphate (R13199, EC 5.3.1.9). Catalysed by glucose-6-phosphate isomerase: pgi.
  D-Glucose 1-phosphate <=> ADP-glucose. ATP + D-Glucose 1-phosphate <=> Diphosphate + ADP-glucose (R00948, EC 2.7.7.27). Catalysed by glucose-1-phosphate adenylyltransferase: glgC (AB0761_08900).

Modules complete in this genome
  UDP-Glc biosynthesis, Glc => UDP-Glc (M00549)
  UDP-Gal biosynthesis, Gal => UDP-Gal (M00554)
  UDP-GlcNAc biosynthesis, prokaryotes, Fru-6P => UDP-GlcNAc (M00909)
  UDP-MurNAc biosynthesis, Fru-6P => UDP-MurNAc (M00995)
